Organism: Anthoceros agrestis
Source: MapMan bin assignment (PLAZA 5.0)

Component CAP-D2B (2):
AagrBONN_evm.TU.Sc2ySwM_117.1301, AagrBONN_evm.TU.Sc2ySwM_368.2199

Component CAP-G2 (1):
AagrBONN_evm.TU.Sc2ySwM_117.495

Component CAP-H2 (1):
AagrBONN_evm.TU.Sc2ySwM_340.303

MapMan bin: Cell cycle organisation > mitosis and meiosis > chromatin condensation > condensin II complex
Identifier: 13.3.1.3
Parent bin: Cell cycle organisation > mitosis and meiosis > chromatin condensation
Child terms with annotated genes: Cell cycle organisation > mitosis and meiosis > chromatin condensation > condensin II complex > component CAP-D2B (2); Cell cycle organisation > mitosis and meiosis > chromatin condensation > condensin II complex > component CAP-G2 (1); Cell cycle organisation > mitosis and meiosis > chromatin condensation > condensin II complex > component CAP-H2 (1)
